MapMan bin: Lipid metabolism > fatty acid biosynthesis > citrate shuttle > MPC pyruvate carrier complex
Species: Musa acuminata
Database: MapMan bin assignment (PLAZA 5.0)
Identifier: 5.1.1.5
Parent bin: Lipid metabolism > fatty acid biosynthesis > citrate shuttle
Child terms with annotated genes: Lipid metabolism > fatty acid biosynthesis > citrate shuttle > MPC pyruvate carrier complex > component MPC1 (3); Lipid metabolism > fatty acid biosynthesis > citrate shuttle > MPC pyruvate carrier complex > component MPC2 (2)

Lipid metabolism > fatty acid biosynthesis > citrate shuttle > MPC pyruvate carrier complex > component MPC1 (3):
Ma03_g11890, Ma03_g06200, Ma09_g14050

Lipid metabolism > fatty acid biosynthesis > citrate shuttle > MPC pyruvate carrier complex > component MPC2 (2):
Ma08_g15490, Ma11_g00160
